A KEGG organism pathway
Organism: Burkholderia humptydooensis FDAARGOS_899 (Prokaryotes > Bacteria > Betaproteobacteria > Burkholderia)
The steps and any description are KEGG's general ones. This genome's genes are matched to them by orthology.

Reactions
* trans,trans-Farnesyl diphosphate => Presqualene diphosphate. 2 trans,trans-Farnesyl diphosphate <=> Diphosphate + Presqualene diphosphate (R00702, EC 2.5.1.21). Catalysed by farnesyl-diphosphate farnesyltransferase: I6G56_30625.
* Presqualene diphosphate => Squalene. Presqualene diphosphate + NADPH + H+ <=> Diphosphate + Squalene + NADP+ (R02872, EC 2.5.1.21). Catalysed by farnesyl-diphosphate farnesyltransferase: I6G56_30625.

The pathway described above: Steroid biosynthesis - Burkholderia humptydooensis FDAARGOS_899
KEGG pathway bhg00100
Class: Metabolism > Lipid metabolism
